LPS core biosynthesis in Legionella donaldsonii

Class: Bacterial outer membrane biogenesis. Proteins placed by automatic annotation (unreviewed entries).

Member: lipid IVA 3-deoxy-D-manno-octulosonic acid transferase (EC 2.4.99.12). Genes: waaA (NCTC13292_00833, A0A378J156)
  lipid IVA (E. coli) + CMP-3-deoxy-beta-D-manno-octulosonate = alpha-Kdo-(2->6)-lipid IVA (E. coli) + CMP + H(+) [RHEA:28066]
Member: 3-deoxy-D-manno-octulosonic acid kinase (EC 2.7.1.166). Genes: kdkA (NCTC13292_00015, A0A378IZS6)
  an alpha-Kdo-(2->6)-lipid IVA + ATP = a 4-O-phospho-alpha-Kdo-(2->6)-lipid IVA + ADP + H(+) [RHEA:74271]
